Fructose and mannose metabolism in Centipeda timonae
Subsystem of 2754044.3 (emmamglass/ProbioticsAndWomensHealth), a genome-scale metabolic model of Centipeda timonae. It holds 20 reactions and 39 genes.
The model file names no subsystems; reactions are grouped by the subsystem or pathway that their identifiers have in BiGG, VMH, KEGG or MetaCyc, so a group may be only a fragment of its pathway.
Gene identifiers with a prefix, such as selo:AXE86_02700, appear to be sequence matches in KEGG and can belong to other species.

reaction | equation | compartment | EC | gene rule | PMID
D-Glucitol:NAD+ 2-oxidoreductase | Sorbitol + NAD ⇌ D-Fructose + NADH + H+ | cytosol | 1.1.1.124, 1.1.1.138, 1.1.1.14 | selo:AXE86_02700 or selo:AXE86_02705 or selo:AXE86_07080 | -
Protein-N(pai)-phosphohistidine:sugar N(pai)-phosphotransferase | D-Fructose + Protein N-pros-phosphohistidine ⇌ D-fructose-1-phosphate + Protein histidine | cytosol | 2.7.1.69 | selt:BCS37_10155 | -
Fructose-1-Phosphate Kinase | D-fructose-1-phosphate + ATP ⇌ D-fructose-1,6-bisphosphate + ADP + H+ | cytosol | 2.7.1.56 | selt:BCS37_10150 | -
D-Fructose 1-phosphate D-glyceraldehyde-3-phosphate-lyase | D-fructose-1-phosphate ⇌ D-Glyceraldehyde + Glycerone-phosphate | cytosol | 4.1.2.13 | selt:BCS37_00960 or selt:BCS37_05165 | -
L-Fuculose-1-Phosphate Lactaldehyde-Lyase | L-Fuculose1-phosphate ⇌ L-Lactaldehyde + Glycerone-phosphate | cytosol | 4.1.2.17 | sele:ADJ74_04960 or rpne:NCTC8284_00979 | -
Protein-N(pai)-phosphohistidine:sugar N(pai)-phosphotransferase | Sorbitol + Protein N-pros-phosphohistidine ⇌ D-mannitol-1-phosphate + Protein histidine | cytosol | 2.7.1.69 | selt:BCS37_08260 or selt:BCS37_03625 or selt:BCS37_08250 or selo:AXE86_07070 or selt:BCS37_11140 or selt:BCS37_08255 or selt:BCS37_11135 or selt:BCS37_09735 | -
D-sorbitol-6-phosphate:NAD 2-oxidoreductase | NAD + D-mannitol-1-phosphate ⇌ NADH + H+ + D-fructose-6-phosphate | cytosol | 1.1.1.140 | sele:ADJ74_01165 | -
D-Mannitol-1-Phosphate:Nad+ 5-Oxidoreductase | NAD + D-mannitol-1-phosphate ⇌ NADH + H+ + 6-O-phosphonato-beta-D-fructofuranose | cytosol | 1.1.1.140 | selt:BCS37_07485 | -
Diphosphate:Beta-D-Fructose-6-Phosphate 1-Phosphotransferase | PPi + 6-O-phosphonato-beta-D-fructofuranose ⇌ Phosphate + H+ + 1,6-di-O-phosphonato-beta-D-fructofuranose | cytosol | 2.7.1.90 | selt:BCS37_03665 | -
ATP:D-fructose 6-phosphotransferase | ATP + D-Fructose ⇌ ADP + H+ + 6-O-phosphonato-beta-D-fructofuranose | cytosol | 2.7.1.1, 2.7.1.4 | selt:BCS37_09445 or selt:BCS37_02465 | -
D-mannose-6-phosphate aldose-ketose-isomerase | D-mannose-6-phosphate ⇌ 6-O-phosphonato-beta-D-fructofuranose | cytosol | 5.3.1.8 | lko:ABN16_07950 or selt:BCS37_04055 | -
Protein-N(pai)-phosphohistidine:sugar N(pai)-phosphotransferase | D-Mannitol + Protein N-pros-phosphohistidine ⇌ 1-O-phosphonato-D-mannitol + Protein histidine | cytosol | 2.7.1.69 | dat:HRM2_08670 or selt:BCS37_07490 | -
beta-D-Fructan fructohydrolase | Levan + H2O ⇌ D-Fructose | cytosol | 3.2.1.80 | marf:CJ739_2575 | -
D-Allose-6-Phosphate Aldose-Ketose-Isomerase | D-Allose 6-phosphate ⇌ Allulose 6-phosphate | cytosol | 5.3.1.- | selt:BCS37_08000 or selt:BCS37_02870 or pcay:FRD00_24375 | -
ATP:D-mannose 6-phosphotransferase | ATP + D-Mannose ⇌ D-mannose-6-phosphate + ADP + H+ | cytosol | 2.7.1.1, 2.7.1.7 | selt:BCS37_09445 or selt:BCS37_02465 | -
D-Mannose 6-phosphate 1,6-phosphomutase | D-Mannose1-phosphate ⇌ D-mannose-6-phosphate | cytosol | 5.4.2.8 | bbag:E1O_12680 or lmf:LMOf2365_1901 or selt:BCS37_02525 | -
Mannose-1-Phosphate Guanylyltransferase | D-Mannose1-phosphate + GTP → GDP-mannose + PPi | cytosol | 2.7.7.13 | rix:RO1_20950 or sele:ADJ74_01335 or ful:C4N20_04100 | -
GDP-D-mannose 4,6-dehydratase | GDP-mannose → GDP-4-dehydro-D-rhamnose + H2O | cytosol | 4.2.1.47 | sele:ADJ74_01375 | -
GDP-L-fucose synthase | NADPH + H+ + GDP-4-dehydro-D-rhamnose ⇌ GDP-L-fucose + NADP | cytosol | 1.1.1.271 | selo:AXE86_08930 | -
L-Fucose Aldose-Ketose-Isomerase | L-Fucose ⇌ L-Fuculose | cytosol | 5.3.1.25, 5.3.1.3 | selo:AXE86_04975 | -